Glycine, serine and threonine metabolism - Paenibacillus vortex
KEGG pathway pvo00260
Organism: Paenibacillus vortex (Prokaryotes > Bacteria > Bacilli > Paenibacillus)
Projected from a reference pathway through KEGG orthologs, so not all of it need apply to this organism.
Class: Metabolism > Amino acid metabolism

Serine is derived from 3-phospho-D-glycerate, an intermediate of glycolysis, and glycine is derived from serine. Threonine is an essential amino acid, which animals cannot synthesize. In bacteria and plants, threonine is derived from aspartate.

## Threonine biosynthesis, aspartate => homoserine => threonine (module M00018, complete in this genome)
1) L-Aspartate => 4-Phospho-L-aspartate. ATP + L-Aspartate <=> ADP + 4-Phospho-L-aspartate (R00480, EC 2.7.2.4). Catalysed by aspartate kinase: PVOR_12940, PVOR_22419.
2) 4-Phospho-L-aspartate => L-Aspartate 4-semialdehyde. L-Aspartate 4-semialdehyde + Orthophosphate + NADP+ <=> 4-Phospho-L-aspartate + NADPH + H+ (R02291, EC 1.2.1.11). Catalysed by aspartate-semialdehyde dehydrogenase: PVOR_16154.
3) L-Aspartate 4-semialdehyde <=> L-Homoserine. L-Homoserine + NAD+ <=> L-Aspartate 4-semialdehyde + NADH + H+ (R01773, EC 1.1.1.3). Catalysed by homoserine dehydrogenase: PVOR_09884. Alternatively: L-Homoserine + NADP+ <=> L-Aspartate 4-semialdehyde + NADPH + H+ (R01775, EC 1.1.1.3). Catalysed by homoserine dehydrogenase: PVOR_09884.
4) L-Homoserine => O-Phospho-L-homoserine. ATP + L-Homoserine <=> ADP + O-Phospho-L-homoserine (R01771, EC 2.7.1.39). Catalysed by homoserine kinase: PVOR_09894.
5) O-Phospho-L-homoserine => L-Threonine. O-Phospho-L-homoserine + H2O <=> L-Threonine + Orthophosphate (R01466, EC 4.2.3.1). Catalysed by threonine synthase: PVOR_09889.

## Ectoine biosynthesis, aspartate => ectoine (module M00033, complete in this genome)
1) L-Aspartate => 4-Phospho-L-aspartate. Reaction R00480 (PVOR_12940, PVOR_22419), as in step 1 of module M00018.
2) 4-Phospho-L-aspartate => L-Aspartate 4-semialdehyde. Reaction R02291 (PVOR_16154), as in step 2 of module M00018.
3) L-Aspartate 4-semialdehyde => L-2,4-Diaminobutanoate. L-Glutamate + L-Aspartate 4-semialdehyde <=> 2-Oxoglutarate + L-2,4-Diaminobutanoate (R06977, EC 2.6.1.76). Catalysed by diaminobutyrate-2-oxoglutarate transaminase: PVOR_30653.
4) L-2,4-Diaminobutanoate => N(gamma)-Acetyldiaminobutyrate. L-2,4-Diaminobutanoate + Acetyl-CoA <=> N(gamma)-Acetyldiaminobutyrate + CoA (R06978, EC 2.3.1.178). Catalysed by L-2,4-diaminobutyric acid acetyltransferase: PVOR_30658.
5) N(gamma)-Acetyldiaminobutyrate => Ectoine. N(gamma)-Acetyldiaminobutyrate <=> H2O + Ectoine (R06979, EC 4.2.1.108). Catalysed by L-ectoine synthase: ectC (PVOR_30648).

## Serine biosynthesis, glycerate-3P => serine (module M00020, complete in this genome)
1) 3-Phospho-D-glycerate <=> 3-Phosphonooxypyruvate. 3-Phospho-D-glycerate + NAD+ <=> 3-Phosphonooxypyruvate + NADH + H+ (R01513, EC 1.1.1.95). Catalysed by D-3-phosphoglycerate dehydrogenase / 2-oxoglutarate reductase: PVOR_13364.
2) 3-Phosphonooxypyruvate <=> O-Phospho-L-serine. O-Phospho-L-serine + 2-Oxoglutarate <=> 3-Phosphonooxypyruvate + L-Glutamate (R04173, EC 2.6.1.52). Catalysed by phosphoserine aminotransferase: PVOR_27230.
3) O-Phospho-L-serine => L-Serine. O-Phospho-L-serine + H2O <=> L-Serine + Orthophosphate (R00582, EC 3.1.3.3). Catalysed by phosphoserine phosphatase: PVOR_14429.

## Glycine cleavage system (module M00621, partly present)
1) Glycine + Lipoylprotein <=> [Protein]-S8-aminomethyldihydrolipoyllysine + CO2 (R03425, EC 1.4.4.2). Catalysed by glycine cleavage system P protein (glycine dehydrogenase) subunit 1: PVOR_19829.
2) [Protein]-S8-aminomethyldihydrolipoyllysine + Tetrahydrofolate <=> Dihydrolipoylprotein + 5,10-Methylenetetrahydrofolate + Ammonia (R04125, EC 2.1.2.10). Catalysed by glycine cleavage system T protein (aminomethyltransferase): PVOR_19814.
3) Dihydrolipoylprotein => Lipoylprotein. Dihydrolipoylprotein + NAD+ <=> Lipoylprotein + NADH + H+ (R03815, EC 1.8.1.4). Catalysed by dihydrolipoyl dehydrogenase: PVOR_13139, PVOR_14609.
4) From the substrate of step 2: Glycine + Tetrahydrofolate => Ammonia + 5,10-Methylenetetrahydrofolate. Glycine + Tetrahydrofolate + NAD+ <=> 5,10-Methylenetetrahydrofolate + Ammonia + CO2 + NADH + H+ (R01221, EC 1.4.1.27). Catalysed by glycine cleavage system P protein (glycine dehydrogenase) subunit 1: PVOR_19829; dihydrolipoyl dehydrogenase: PVOR_13139, PVOR_14609; glycine cleavage system T protein (aminomethyltransferase): PVOR_19814; glycine cleavage system H protein: PVOR_19809.

## Further reactions
- Glycine <=> L-Serine. 5,10-Methylenetetrahydrofolate + Glycine + H2O <=> Tetrahydrofolate + L-Serine (R00945, EC 2.1.2.1). Catalysed by glycine hydroxymethyltransferase: PVOR_32046.
- L-Serine => Pyruvate. L-Serine <=> Pyruvate + Ammonia (R00220, EC 4.3.1.17, 4.3.1.19). Catalysed by L-serine dehydratase: PVOR_04883, PVOR_04888; threonine dehydratase: PVOR_07140.
- Ectoine => 5-Hydroxyectoine. Ectoine + 2-Oxoglutarate + Oxygen <=> 5-Hydroxyectoine + Succinate + CO2 (R08050, EC 1.14.11.55). Catalysed by ectoine hydroxylase: PVOR_30643.
- Glycine <=> L-2-Amino-3-oxobutanoic acid. Acetyl-CoA + Glycine <=> CoA + L-2-Amino-3-oxobutanoic acid (R00371, EC 2.3.1.29). Catalysed by glycine C-acetyltransferase: PVOR_25523.
- Aminoacetone => Methylglyoxal. Aminoacetone + H2O + Oxygen <=> Methylglyoxal + Ammonia + Hydrogen peroxide (R02529, EC 1.4.3.4). Catalysed by monoamine oxidase: PVOR_05790.
- Glycine <=> Glyoxylate. Glycine + 2-Oxoglutarate <=> Glyoxylate + L-Glutamate (R00372, EC 2.6.1.44). Catalysed by alanine-glyoxylate transaminase / (R)-3-amino-2-methylpropionate-pyruvate transaminase: PVOR_05433.
- L-Threonine => 2-Oxobutanoate. L-Threonine <=> 2-Oxobutanoate + Ammonia (R00996, EC 4.3.1.19). Catalysed by threonine dehydratase: PVOR_07140.
- L-Serine <=> D-Serine (R00589, EC 5.1.1.10). Catalysed by amino-acid racemase: PVOR_28584.
- L-Serine => Phosphatidylserine. CDP-diacylglycerol + L-Serine <=> CMP + Phosphatidylserine (R01800, EC 2.7.8.8). Catalysed by CDP-diacylglycerol---serine O-phosphatidyltransferase: PVOR_31294.
- L-Serine => L-Tryptophan. L-Serine + Indoleglycerol phosphate <=> L-Tryptophan + D-Glyceraldehyde 3-phosphate + H2O (R02722, EC 4.2.1.20). Catalysed by tryptophan synthase alpha chain: PVOR_13594; tryptophan synthase beta chain: PVOR_13589.
- D-Glycerate => 2-Phospho-D-glycerate. D-Glycerate + ATP <=> 2-Phospho-D-glycerate + ADP (R08572, EC 2.7.1.165). Catalysed by glycerate 2-kinase: PVOR_00585, PVOR_08335.
- 2-Phospho-D-glycerate <=> 3-Phospho-D-glycerate (R01518, EC 5.4.2.11, 5.4.2.12). Catalysed by 2,3-bisphosphoglycerate-dependent phosphoglycerate mutase: PVOR_07695, PVOR_19699, PVOR_23434; 2,3-bisphosphoglycerate-independent phosphoglycerate mutase: PVOR_03240.

## Modules complete in this genome
- Serine biosynthesis, glycerate-3P => serine (M00020)
- Ectoine biosynthesis, aspartate => ectoine (M00033)
- Threonine biosynthesis, aspartate => homoserine => threonine (M00018)
